Multi-process regulation > TOR (Target Of Rapamycin) signalling > TOR kinase substrates > TOR-dependent ribosomal protein S6 kinase (S6K)
Ceratophyllum demersum, MapMan bin assignment (PLAZA 5.0)

Identifier: 27.10.2.1
Parent bin: Multi-process regulation > TOR (Target Of Rapamycin) signalling > TOR kinase substrates

Genes assigned to this bin (2):
- CDE04G0687
- CDE07G0410
